Nitrate reduction (assimilation) in Dickeya aquatica

Class: Nitrogen metabolism. Proteins placed by automatic annotation (unreviewed entries).

Other members. Genes: nasD (DAQ1742_01397, A0A375A8J1)
